MapMan bin: Cell cycle organisation > mitosis and meiosis > chromosome segregation > centromere assembly and maintenance > histone H3 variant (CENH3)
Species: Dioscorea dumetorum
Database: MapMan bin assignment (PLAZA 5.0)
Identifier: 13.3.2.2.3
Parent bin: Cell cycle organisation > mitosis and meiosis > chromosome segregation > centromere assembly and maintenance

Genes assigned to this bin (1):
- DDU788G0026
